One subsystem of ecModel_batch (Yeast-Species-GEMs, ec_Zygosaccharomyces_rouxii_GEM), a genome-scale metabolic model of Zygosaccharomyces rouxii: 10 reactions and 2 genes.

1. fatty acyl-CoA transport via ABC system (C12:0)
   ATP [cytoplasm] + H2O [cytoplasm] + lauroyl-CoA [cytoplasm] => ADP [cytoplasm] + H+ [cytoplasm] + lauroyl-CoA [peroxisome] + phosphate [cytoplasm]
   Genes: C5DS25_ZYGRC and C5DXQ8_ZYGRC

2. fatty acyl-CoA transport via ABC system (C14:0)
   ATP [cytoplasm] + H2O [cytoplasm] + myristoyl-CoA [cytoplasm] => ADP [cytoplasm] + H+ [cytoplasm] + myristoyl-CoA [peroxisome] + phosphate [cytoplasm]
   Genes: C5DS25_ZYGRC and C5DXQ8_ZYGRC

3. fatty acyl-CoA transport via ABC system (C16:0)
   ATP [cytoplasm] + H2O [cytoplasm] + palmitoyl-CoA [cytoplasm] => ADP [cytoplasm] + H+ [cytoplasm] + palmitoyl-CoA [peroxisome] + phosphate [cytoplasm]
   Genes: C5DS25_ZYGRC and C5DXQ8_ZYGRC

4. fatty acyl-CoA transport via ABC system (C16:1)
   ATP [cytoplasm] + H2O [cytoplasm] + palmitoleoyl-CoA(4-) [cytoplasm] => ADP [cytoplasm] + H+ [cytoplasm] + phosphate [cytoplasm] + palmitoleoyl-CoA(4-) [peroxisome]
   Genes: C5DS25_ZYGRC and C5DXQ8_ZYGRC

5. fatty acyl-CoA transport via ABC system (C18:0)
   ATP [cytoplasm] + H2O [cytoplasm] + stearoyl-CoA [cytoplasm] => ADP [cytoplasm] + H+ [cytoplasm] + phosphate [cytoplasm] + stearoyl-CoA [peroxisome]
   Genes: C5DS25_ZYGRC and C5DXQ8_ZYGRC

6. fatty acyl-CoA transport via ABC system (C18:1)
   ATP [cytoplasm] + H2O [cytoplasm] + oleoyl-CoA [cytoplasm] => ADP [cytoplasm] + H+ [cytoplasm] + oleoyl-CoA [peroxisome] + phosphate [cytoplasm]
   Genes: C5DS25_ZYGRC and C5DXQ8_ZYGRC

7. fatty acyl-CoA transport via ABC system (C20:0)
   ATP [cytoplasm] + H2O [cytoplasm] + icosanoyl-CoA [cytoplasm] => ADP [cytoplasm] + H+ [cytoplasm] + phosphate [cytoplasm] + icosanoyl-CoA [peroxisome]
   Genes: C5DS25_ZYGRC and C5DXQ8_ZYGRC

8. fatty acyl-CoA transport via ABC system (C22:0)
   ATP [cytoplasm] + H2O [cytoplasm] + docosanoyl-CoA [cytoplasm] => ADP [cytoplasm] + H+ [cytoplasm] + phosphate [cytoplasm] + docosanoyl-CoA [peroxisome]
   Genes: C5DS25_ZYGRC and C5DXQ8_ZYGRC

9. fatty acyl-CoA transport via ABC system (C24:0)
   ATP [cytoplasm] + H2O [cytoplasm] + tetracosanoyl-CoA [cytoplasm] => ADP [cytoplasm] + H+ [cytoplasm] + phosphate [cytoplasm] + tetracosanoyl-CoA [peroxisome]
   Genes: C5DS25_ZYGRC and C5DXQ8_ZYGRC

10. fatty acyl-CoA transport via ABC system (C26:0)
   ATP [cytoplasm] + H2O [cytoplasm] + hexacosanoyl-CoA [cytoplasm] => ADP [cytoplasm] + H+ [cytoplasm] + hexacosanoyl-CoA [peroxisome] + phosphate [cytoplasm]
   Genes: C5DS25_ZYGRC and C5DXQ8_ZYGRC

Subsystem: ABC transporters